L-cysteine biosynthesis in Bilophila wadsworthia 3_1_6

Class: Amino-acid biosynthesis. Proteins placed by automatic annotation (unreviewed entries).

Sub-pathway: L-cysteine from L-serine
Step 2 of 2: cysteine synthase (EC 2.5.1.47). Genes: HMPREF0179_01526 (E5Y5R3)
  O-acetyl-L-serine + hydrogen sulfide = L-cysteine + acetate [RHEA:14829]
